Phytohormone action > jasmonic acid > biosynthesis > phospholipase A (DAD1)
Petunia axillaris, MapMan bin assignment (PLAZA 5.0)

Identifier: 11.7.1.1
Parent bin: Phytohormone action > jasmonic acid > biosynthesis

Genes assigned to this bin (2):
- Peaxi162Scf00423g00081
- Peaxi162Scf00475g00422
